MapMan bin: RNA processing > RNA modification > acetylation
Species: Hordeum vulgare
Database: MapMan bin assignment (PLAZA 5.0)
Identifier: 16.5.9
Parent bin: RNA processing > RNA modification
Child terms with annotated genes: RNA processing > RNA modification > acetylation > tRNA/rRNA cytidine acetyltransferase (1); RNA processing > RNA modification > acetylation > adaptor protein (1)

RNA processing > RNA modification > acetylation > tRNA/rRNA cytidine acetyltransferase (1):
- Horvu_MOREX_4H01G408000

RNA processing > RNA modification > acetylation > adaptor protein (1):
Horvu_MOREX_2H01G127300
